# Nutrient uptake > metal homeostasis > iron > chelation-based strategy uptake > phytosiderophore biosynthesis > nicotianamine synthase

Organism: Cucumis sativus L.
Source: MapMan bin assignment (PLAZA 5.0)

Genes assigned to this bin (4):
- CsaV3_2G007080
- CsaV3_1G031480
- CsaV3_1G038260
- CsaV3_2G007090

Identifier: 25.4.2.2.1.1
Parent bin: Nutrient uptake > metal homeostasis > iron > chelation-based strategy uptake > phytosiderophore biosynthesis
